Pathway: Fluorobenzoate degradation - Imperialibacter sp. tig00000051
KEGG pathway imp00364
Organism: Imperialibacter sp. tig00000051 (Prokaryotes > Bacteria > Bacteroidota > Imperialibacter)
Projected from a reference pathway through KEGG orthologs, so not all of it need apply to this organism.
Only part of this genome's gene assignments is listed here.
Class: Metabolism > Xenobiotics biodegradation and metabolism

Reactions:
5-Fluoromuconolactone => 2-Maleylacetate. 5-Fluoromuconolactone + H2O <=> 2-Maleylacetate + Hydrofluoric acid (R08120, EC 3.1.1.45). Catalysed by carboxymethylenebutenolidase: ACMVP2_27535.
4-Fluoromuconolactone => 2-Maleylacetate. 4-Fluoromuconolactone + H2O <=> 2-Maleylacetate + Hydrofluoric acid (R08121, EC 3.1.1.45). Catalysed by carboxymethylenebutenolidase: ACMVP2_27535.
